A KEGG organism pathway
Organism: Flavobacterium magnum (Prokaryotes > Bacteria > Bacteroidota > Flavobacterium)
The steps and any description are KEGG's general ones. This genome's genes are matched to them by orthology.
Only part of this genome's gene assignments is listed here.

[Reactions]
  Succinate + Quinone => Fumarate + Hydroquinone. Quinone + Succinate <=> Hydroquinone + Fumarate (R02164, EC 1.3.5.1). Catalysed by succinate dehydrogenase flavoprotein subunit: HYN48_04170; succinate dehydrogenase iron-sulfur subunit: HYN48_04155; succinate dehydrogenase cytochrome b subunit: HYN48_04175.
  Ubiquinone + NADH + H+ => Ubiquinol + NAD+. Ubiquinone + NADH + H+ + 4 H+ <=> Ubiquinol + NAD+ + 4 H+ (R11945, EC 7.1.1.2). Catalysed by NADH-quinone oxidoreductase subunit H: HYN48_05390; NADH-quinone oxidoreductase subunit I: HYN48_05395; NADH-quinone oxidoreductase subunit N: HYN48_05420.

[Other genes on the map]
  ppk1 (HYN48_12845): polyphosphate kinase 1 [K00937; EC 2.7.4.1]
  atpB (HYN48_03510): F-type H+-transporting ATPase subunit a [K02108]
  atpF (HYN48_03500): F-type H+-transporting ATPase subunit b [K02109]
  atpE (HYN48_03505): F-type H+-transporting ATPase subunit c [K02110]
  atpH (HYN48_03495): F-type H+-transporting ATPase subunit delta [K02113]
  atpG (HYN48_03485): F-type H+-transporting ATPase subunit gamma [K02115]
  cyoE (HYN48_05255): heme o synthase [K02257; EC 2.5.1.141]
  HYN48_05260: cytochrome oxidase subunit III [K02276; EC 7.1.1.9]
  HYN48_03285: cytochrome C552 [K08738]

Name of this pathway: Oxidative phosphorylation - Flavobacterium magnum
KEGG pathway fmg00190
Class: Metabolism > Energy metabolism

[Modules complete in this genome]
  NADH:quinone oxidoreductase, prokaryotes (M00144)
  Cytochrome c oxidase, prokaryotes (M00155)
  F-type ATPase, prokaryotes and chloroplasts (M00157)
